Organism: Thalassospira xianhensis MCCC 1A02616. Proteins placed by automatic annotation (unreviewed entries).

Sub-pathway: sn-glycerol 3-phosphate from glycerol
Step 1 of 1: glycerol kinase (EC 2.7.1.30). Genes: glpK (TH5_17135, A0A367UA90)
  glycerol + ATP = sn-glycerol 3-phosphate + ADP + H(+) [RHEA:21644]

Pathway: glycerol degradation via glycerol kinase pathway (polyol metabolism) in Thalassospira xianhensis MCCC 1A02616.
